A KEGG organism pathway
Organism: Mesorhizobium onobrychidis (Prokaryotes > Bacteria > Alphaproteobacteria > Mesorhizobium)
Derived from the reference map by orthology, which does not show that the pathway is active here.

## Reaction sequence 1
Step 1: Acetyl-CoA + Oxaloacetate <=> Citrate. Citrate + CoA <=> Acetyl-CoA + H2O + Oxaloacetate (R00351, EC 2.3.3.1). Catalysed by citrate synthase: gltA (IHQ72_20720).
Step 2: Citrate <=> cis-Aconitate. Citrate <=> cis-Aconitate + H2O (R01325, EC 4.2.1.3). Catalysed by aconitate hydratase: acnA (IHQ72_04355).
Step 3: cis-Aconitate <=> Isocitrate. Isocitrate <=> cis-Aconitate + H2O (R01900, EC 4.2.1.3). Catalysed by aconitate hydratase: acnA.
Step 4: Isocitrate => Glyoxylate. Isocitrate <=> Succinate + Glyoxylate (R00479, EC 4.1.3.1). Catalysed by isocitrate/methylisocitrate lyase: aceA (IHQ72_08585).
Step 5: Acetyl-CoA + Glyoxylate <=> (S)-Malate. (S)-Malate + CoA <=> Acetyl-CoA + H2O + Glyoxylate (R00472, EC 2.3.3.9). Catalysed by malate synthase: IHQ72_03195.
Step 6: (S)-Malate <=> Oxaloacetate. (S)-Malate + NAD+ <=> Oxaloacetate + NADH + H+ (R00342, EC 1.1.1.37). Catalysed by malate dehydrogenase: mdh (IHQ72_04450).

## Reaction sequence 2
Step 1: Propanoyl-CoA => (S)-Methylmalonyl-CoA. ATP + Propanoyl-CoA + HCO3- <=> ADP + Orthophosphate + (S)-Methylmalonyl-CoA (R01859, EC 6.4.1.3). Catalysed by propionyl-CoA carboxylase alpha subunit: IHQ72_19765; propionyl-CoA carboxylase beta subunit: IHQ72_22295.
Step 2: (S)-Methylmalonyl-CoA => (R)-Methylmalonyl-CoA. (R)-Methylmalonyl-CoA <=> (S)-Methylmalonyl-CoA (R02765, EC 5.1.99.1). Catalysed by methylmalonyl-CoA/ethylmalonyl-CoA epimerase: mce (IHQ72_17600).
Step 3: (R)-Methylmalonyl-CoA <=> Succinyl-CoA (R00833, EC 5.4.99.2). Catalysed by methylmalonyl-CoA mutase: IHQ72_26620, scpA (IHQ72_26625).

## Further reactions
- Acetyl-CoA => Acetoacetyl-CoA. 2 Acetyl-CoA <=> CoA + Acetoacetyl-CoA (R00238, EC 2.3.1.9). Catalysed by acetyl-CoA C-acetyltransferase: IHQ72_06220, IHQ72_26655, IHQ72_35270.
- Acetoacetyl-CoA => (R)-3-Hydroxybutanoyl-CoA. (R)-3-Hydroxybutanoyl-CoA + NADP+ <=> Acetoacetyl-CoA + NADPH + H+ (R01977, EC 1.1.1.36). Catalysed by acetoacetyl-CoA reductase: phbB (IHQ72_06215).
- (2S)-Ethylmalonyl-CoA <=> (2R)-Ethylmalonyl-CoA (R09979, EC 5.1.99.1). Catalysed by methylmalonyl-CoA/ethylmalonyl-CoA epimerase: mce.
- D-Ribulose 1,5-bisphosphate => 2-Phosphoglycolate + 3-Phospho-D-glycerate. D-Ribulose 1,5-bisphosphate + Oxygen <=> 3-Phospho-D-glycerate + 2-Phosphoglycolate (R03140, EC 4.1.1.39). Catalysed by ribulose-bisphosphate carboxylase large chain: IHQ72_13735; ribulose-bisphosphate carboxylase small chain: IHQ72_13730.
- 2-Phosphoglycolate => Glycolate. 2-Phosphoglycolate + H2O <=> Glycolate + Orthophosphate (R01334, EC 3.1.3.18). Catalysed by phosphoglycolate phosphatase: IHQ72_00450, gph (IHQ72_13710), IHQ72_21475.
- Glycolate + Oxygen <=> Glyoxylate + Hydrogen peroxide (R00475, EC 1.1.3.15). Catalysed by glycolate dehydrogenase FAD-linked subunit: IHQ72_08770; glycolate dehydrogenase FAD-binding subunit: IHQ72_08775; glycolate dehydrogenase iron-sulfur subunit: glcF (IHQ72_08785).
- Glycine => L-Serine. 5,10-Methylenetetrahydrofolate + Glycine + H2O <=> Tetrahydrofolate + L-Serine (R00945, EC 2.1.2.1). Catalysed by glycine hydroxymethyltransferase: IHQ72_24350.
- Hydroxypyruvate => D-Glycerate. D-Glycerate + NAD+ <=> Hydroxypyruvate + NADH + H+ (R01388, EC 1.1.1.26, 1.1.1.81). Catalysed by glyoxylate reductase: IHQ72_00030; glyoxylate/hydroxypyruvate reductase: IHQ72_00350, IHQ72_07730, IHQ72_21090.
- Hydroxypyruvate => D-Glycerate. D-Glycerate + NADP+ <=> Hydroxypyruvate + NADPH + H+ (R01392, EC 1.1.1.79, 1.1.1.81). Catalysed by glyoxylate/hydroxypyruvate reductase: IHQ72_00350, IHQ72_07730, IHQ72_21090.
- Glycine => Ammonia. Glycine + Tetrahydrofolate + NAD+ <=> 5,10-Methylenetetrahydrofolate + Ammonia + CO2 + NADH + H+ (R01221, EC 1.4.1.27). Catalysed by glycine cleavage system P protein (glycine dehydrogenase): gcvP (IHQ72_19705); dihydrolipoyl dehydrogenase: lpdA (IHQ72_04000), IHQ72_04495, lpdA (IHQ72_22140); glycine cleavage system T protein (aminomethyltransferase): IHQ72_02975, gcvT (IHQ72_19715); glycine cleavage system H protein: gcvH (IHQ72_19710).
- Glyoxylate => 2-Hydroxy-3-oxopropanoate. 2 Glyoxylate <=> 2-Hydroxy-3-oxopropanoate + CO2 (R00013, EC 4.1.1.47). Catalysed by tartronate-semialdehyde synthase: gcl (IHQ72_22645).
- Formate <=> CO2. Formate + NAD+ <=> H+ + CO2 + NADH (R00519, EC 1.17.1.9). Catalysed by formate dehydrogenase: IHQ72_15815; formate dehydrogenase major subunit: fdhF (IHQ72_00525), fdnG (IHQ72_10680); formate dehydrogenase iron-sulfur subunit: IHQ72_00520, fdxH (IHQ72_10675); formate dehydrogenase subunit delta: IHQ72_00535; formate dehydrogenase subunit gamma: IHQ72_00515, IHQ72_10670.
- Glycolate <=> Glyoxylate. Glycolate + NADP+ <=> Glyoxylate + NADPH + H+ (R00465, EC 1.1.1.79). Catalysed by glyoxylate/hydroxypyruvate reductase: IHQ72_00350, IHQ72_07730, IHQ72_21090.
- Glycolate => Glyoxylate. Glycolate + Acceptor <=> Glyoxylate + Reduced acceptor (R00476, EC 1.1.99.14). Catalysed by glycolate dehydrogenase FAD-linked subunit: IHQ72_08770; glycolate dehydrogenase FAD-binding subunit: IHQ72_08775; glycolate dehydrogenase iron-sulfur subunit: glcF.
- Glycolate <=> Glyoxylate. Glycolate + NAD+ <=> Glyoxylate + NADH + H+ (R00717, EC 1.1.1.26). Catalysed by glyoxylate reductase: IHQ72_00030.
- L-Glutamate => L-Glutamine. ATP + L-Glutamate + Ammonia <=> ADP + Orthophosphate + L-Glutamine (R00253, EC 6.3.1.2). Catalysed by glutamine synthetase: IHQ72_01300, IHQ72_04890, IHQ72_08540, IHQ72_10050, glnA (IHQ72_22320), IHQ72_22325, glnT (IHQ72_30475).
- Hydroxypyruvate <=> 2-Hydroxy-3-oxopropanoate (R01394, EC 5.3.1.22). Catalysed by hydroxypyruvate isomerase: hyi (IHQ72_22640).
- D-Glycerate <=> 2-Hydroxy-3-oxopropanoate. D-Glycerate + NAD+ <=> 2-Hydroxy-3-oxopropanoate + NADH + H+ (R01745, EC 1.1.1.60). Catalysed by 2-hydroxy-3-oxopropionate reductase: IHQ72_22630.
- D-Glycerate <=> 2-Hydroxy-3-oxopropanoate. D-Glycerate + NADP+ <=> 2-Hydroxy-3-oxopropanoate + NADPH + H+ (R01747, EC 1.1.1.60). Catalysed by 2-hydroxy-3-oxopropionate reductase: IHQ72_22630.
- D-Glycerate => 2-Phospho-D-glycerate. D-Glycerate + ATP <=> 2-Phospho-D-glycerate + ADP (R08572, EC 2.7.1.165). Catalysed by glycerate 2-kinase: IHQ72_01310.
- Acetate => Acetyl-CoA. ATP + Acetate + CoA <=> AMP + Diphosphate + Acetyl-CoA (R00235, EC 6.2.1.1). Catalysed by acetyl-CoA synthetase: acs (IHQ72_05360).
- 4-Hydroxy-2-oxoglutarate <=> Pyruvate + Glyoxylate (R00470, EC 4.1.3.42). Catalysed by 2-dehydro-3-deoxyphosphogluconate aldolase / (4S)-4-hydroxy-2-oxoglutarate aldolase: IHQ72_10355.
- N-Formylderivatives => Formate. N-Formyl-L-glutamate + H2O <=> Formate + L-Glutamate (R00525, EC 3.5.1.68). Catalysed by N-formylglutamate deformylase: hutG (IHQ72_24680).
- meso-Tartaric acid <=> 2-Hydroxy-3-oxosuccinate. meso-Tartaric acid + NAD+ <=> 2-Hydroxy-3-oxosuccinate + NADH + H+ (R02545, EC 1.1.1.93). Catalysed by tartrate dehydrogenase/decarboxylase / D-malate dehydrogenase: IHQ72_21100, IHQ72_21135.
- (R,R)-Tartaric acid <=> 2-Hydroxy-3-oxosuccinate. (R,R)-Tartaric acid + NAD+ <=> 2-Hydroxy-3-oxosuccinate + NADH + H+ (R06180, EC 1.1.1.93). Catalysed by tartrate dehydrogenase/decarboxylase / D-malate dehydrogenase: IHQ72_21100, IHQ72_21135.

## Compounds on the reference map, across all species
Oxygen; CO2; Ammonia; Pyruvate; Acetyl-CoA; L-Glutamate; 2-Oxoglutarate; Hydrogen peroxide; Acetate; Oxaloacetate; Glycine; Succinate; Glyoxylate; Formate; L-Glutamine; L-Serine; Succinyl-CoA; Propanoyl-CoA; Glycerone phosphate; Butanoyl-CoA; (S)-Malate; Citrate; Glycolate; Hydroxypyruvate; 3-Phospho-D-glycerate; Oxalate; D-Glycerate; Glycolaldehyde; Isocitrate; Oxalyl-CoA; Acetoacetyl-CoA; cis-Aconitate; meso-Tartaric acid; 2-Phospho-D-glycerate; (S)-Methylmalonyl-CoA; Formyl-CoA; Crotonoyl-CoA; Pentanoyl-CoA; (R,R)-Tartaric acid; Dihydroxyfumarate; 2-Phosphoglycolate; 4-Hydroxy-2-oxoglutarate; 2-Hydroxy-3-oxopropanoate; D-Ribulose 1,5-bisphosphate; (R)-Methylmalonyl-CoA; Ethylene glycol; Mesaconate; 3-Ethylmalate; 3-Oxalomalate; 3-Propylmalate; Formyl phosphate; 2-Hydroxy-3-oxoadipate; 2-Hydroxy-3-oxosuccinate; trans-2,3-Epoxysuccinate; (R)-3-Hydroxybutanoyl-CoA; L-threo-3-Methylaspartate; L-Malyl-CoA; L-erythro-3-Methylmalyl-CoA; 2-Methylfumaryl-CoA; N-Formylderivatives; (2S)-Ethylmalonyl-CoA; (2S)-Methylsuccinyl-CoA; (2R)-Ethylmalonyl-CoA; D-Ribulose 1-phosphate

Name of this pathway: Glyoxylate and dicarboxylate metabolism - Mesorhizobium onobrychidis
KEGG pathway moh00630
Class: Metabolism > Carbohydrate metabolism

## Modules complete in this genome
- Glyoxylate cycle (M00012)
- Propanoyl-CoA metabolism, propanoyl-CoA => succinyl-CoA (M00741)
- Glycine cleavage system (M00621)

## Related pathways
- Glycolysis / Gluconeogenesis; Citrate cycle (TCA cycle); Pentose phosphate pathway; Ascorbate and aldarate metabolism; Fatty acid degradation; Purine metabolism; Alanine, aspartate and glutamate metabolism; Glycine, serine and threonine metabolism; Pyruvate metabolism; Carbon fixation by Calvin cycle; Vitamin B6 metabolism; Nitrogen metabolism
